UDP-alpha-D-glucuronate biosynthesis in Lichenibacterium minor

Class: Nucleotide-sugar biosynthesis. Proteins placed by automatic annotation (unreviewed entries).

Sub-pathway: UDP-alpha-D-glucuronate from UDP-alpha-D-glucose
Step 1 of 1: UDP-glucose 6-dehydrogenase (EC 1.1.1.22). Genes: D3273_27260 (A0A4Q2U1X2)
  UDP-alpha-D-glucose + 2 NAD(+) + H2O = UDP-alpha-D-glucuronate + 2 NADH + 3 H(+) [RHEA:23596]
